MapMan bin: RNA processing > RNA 3'-end processing > mRNA polyadenylation > Cleavage and Polyadenylation Specificity Factor (CPSF) complex > component CPSF30/Yth1
Species: Setaria italica
Database: MapMan bin assignment (PLAZA 5.0)
Identifier: 16.3.1.2.5
Parent bin: RNA processing > RNA 3'-end processing > mRNA polyadenylation > Cleavage and Polyadenylation Specificity Factor (CPSF) complex

Genes assigned to this bin (1):
- Seita.4G262400
